Chloroalkane and chloroalkene degradation - Rhodococcus indonesiensis
KEGG pathway rio00625
Organism: Rhodococcus indonesiensis (Prokaryotes > Bacteria > Actinomycetota > Rhodococcus)
Genes are placed on KEGG's reference pathway by orthology. The organism may not use every step.
Only part of this genome's gene assignments is listed here.
Class: Metabolism > Xenobiotics biodegradation and metabolism

Reactions:
  trans-3-Chloro-2-propene-1-ol => trans-3-Chloroallyl aldehyde. trans-3-Chloro-2-propene-1-ol + NAD+ <=> trans-3-Chloroallyl aldehyde + NADH + H+ (R05233, EC 1.1.1.1). Catalysed by acetaldehyde dehydrogenase / alcohol dehydrogenase: adhE (ACM26Y_13240).
  cis-3-Chloro-2-propene-1-ol => cis-3-Chloroallyl aldehyde. cis-3-Chloro-2-propene-1-ol + NAD+ <=> cis-3-Chloroallyl aldehyde + NADH + H+ (R05234, EC 1.1.1.1). Catalysed by acetaldehyde dehydrogenase / alcohol dehydrogenase: adhE.
